Pathway: Cysteine and methionine metabolism - Thiobacillus denitrificans
KEGG pathway tbd00270
Organism: Thiobacillus denitrificans (Prokaryotes > Bacteria > Betaproteobacteria > Thiobacillus)
Genes are placed on KEGG's reference pathway by orthology. The organism may not use every step.
Class: Metabolism > Amino acid metabolism

[Methionine biosynthesis, aspartate => homoserine => methionine (module M00017, partly present)]
(1) L-Aspartate => 4-Phospho-L-aspartate. ATP + L-Aspartate <=> ADP + 4-Phospho-L-aspartate (R00480, EC 2.7.2.4). Catalysed by aspartate kinase: Tbd_0969.
(2) 4-Phospho-L-aspartate => L-Aspartate 4-semialdehyde. L-Aspartate 4-semialdehyde + Orthophosphate + NADP+ <=> 4-Phospho-L-aspartate + NADPH + H+ (R02291, EC 1.2.1.11). Catalysed by aspartate-semialdehyde dehydrogenase: Tbd_1919.
(3) L-Aspartate 4-semialdehyde <=> L-Homoserine. L-Homoserine + NAD+ <=> L-Aspartate 4-semialdehyde + NADH + H+ (R01773, EC 1.1.1.3). Catalysed by homoserine dehydrogenase: Tbd_0843. Alternatively: L-Homoserine + NADP+ <=> L-Aspartate 4-semialdehyde + NADPH + H+ (R01775, EC 1.1.1.3). Catalysed by homoserine dehydrogenase: Tbd_0843.
(4) L-Homoserine <=> O-Succinyl-L-homoserine. Succinyl-CoA + L-Homoserine <=> CoA + O-Succinyl-L-homoserine (R01777, EC 2.3.1.46). Catalysed by homoserine O-succinyltransferase/O-acetyltransferase: Tbd_0246.
(5) O-Succinyl-L-homoserine => L-Cystathionine. Reaction R03260. No gene is listed for this step.
(6) From the product of step 3: L-Homoserine => O-Phospho-L-homoserine. Reaction R01771. No gene is listed for this step.
(7) O-Phospho-L-homoserine => L-Cystathionine. Reaction R13363. No gene is listed for this step.
(8) L-Cystathionine => L-Homocysteine. Reaction R01286. No gene is listed for this step.
(9) L-Homocysteine => L-Methionine. 5-Methyltetrahydrofolate + L-Homocysteine <=> Tetrahydrofolate + L-Methionine (R00946, EC 2.1.1.13). Catalysed by 5-methyltetrahydrofolate--homocysteine methyltransferase: Tbd_0234. Alternatively: 5-Methyltetrahydropteroyltri-L-glutamate + L-Homocysteine <=> Tetrahydropteroyltri-L-glutamate + L-Methionine (R04405, EC 2.1.1.14). Catalysed by 5-methyltetrahydropteroyltriglutamate--homocysteine methyltransferase: Tbd_2286.

[Methionine degradation (module M00035, partly present)]
(1) L-Methionine => S-Adenosyl-L-methionine. Orthophosphate + Diphosphate + S-Adenosyl-L-methionine <=> ATP + L-Methionine + H2O (R00177, EC 2.5.1.6). Catalysed by S-adenosylmethionine synthetase: Tbd_2521.
(2) S-Adenosyl-L-methionine => S-Adenosyl-L-homocysteine. S-Adenosyl-L-methionine + DNA cytosine <=> S-Adenosyl-L-homocysteine + 5-Methylcytosine in DNA (R04858, EC 2.1.1.37). Catalysed by DNA (cytosine-5)-methyltransferase 1: Tbd_1810.
(3) S-Adenosyl-L-homocysteine => L-Homocysteine. S-Adenosyl-L-homocysteine + H2O <=> Adenosine + L-Homocysteine (R00192, EC 3.13.2.1). Catalysed by adenosylhomocysteinase: Tbd_2519.
(4) L-Serine + L-Homocysteine => L-Cystathionine. Reaction R01290. No gene is listed for this step.

[Further reactions]
* S-Adenosylmethioninamine => 5'-Methylthioadenosine. S-Adenosylmethioninamine + Putrescine <=> 5'-Methylthioadenosine + Spermidine (R01920, EC 2.5.1.16). Catalysed by spermidine synthase: Tbd_2111.
* 5'-Methylthioadenosine => S-Methyl-5-thio-D-ribose 1-phosphate. 5'-Methylthioadenosine + Orthophosphate <=> Adenine + S-Methyl-5-thio-D-ribose 1-phosphate (R01402, EC 2.4.2.28). Catalysed by purine-nucleoside/S-methyl-5'-thioadenosine phosphorylase / adenosine deaminase: Tbd_0811.
* L-Serine <=> O-Acetyl-L-serine. L-Serine + Acetyl-CoA <=> O-Acetyl-L-serine + CoA (R00586, EC 2.3.1.30). Catalysed by serine O-acetyltransferase: Tbd_1162.
* 5'-Methylthioadenosine => 5'-S-Methyl-5'-thioinosine. 5'-Methylthioadenosine + H2O <=> 5'-S-Methyl-5'-thioinosine + Ammonia (R09660, EC 3.5.4.31). Catalysed by 5-methylthioadenosine/S-adenosylhomocysteine deaminase: Tbd_0947.
* 5'-S-Methyl-5'-thioinosine => S-Methyl-5-thio-D-ribose 1-phosphate. 5'-S-Methyl-5'-thioinosine + Orthophosphate <=> Hypoxanthine + S-Methyl-5-thio-D-ribose 1-phosphate (R09668, EC 2.4.2.44). Catalysed by 5'-methylthioinosine phosphorylase: Tbd_0778.
* S-Inosyl-L-homocysteine => S-Adenosyl-L-homocysteine. S-Adenosyl-L-homocysteine + H2O <=> S-Inosyl-L-homocysteine + Ammonia (R00193, EC 3.5.4.28). Catalysed by 5-methylthioadenosine/S-adenosylhomocysteine deaminase: Tbd_0947.
* L-Homoserine => O-Acetyl-L-homoserine. Acetyl-CoA + L-Homoserine <=> CoA + O-Acetyl-L-homoserine (R01776, EC 2.3.1.31). Catalysed by homoserine O-succinyltransferase/O-acetyltransferase: Tbd_0246.
* 2-Oxobutanoate <=> (S)-2-Aminobutanoate. (S)-2-Aminobutanoate + 2-Oxoglutarate <=> 2-Oxobutanoate + L-Glutamate (R10991, EC 2.6.1.42). Catalysed by branched-chain amino acid aminotransferase: Tbd_2134.
* (S)-2-Aminobutanoate => gamma-L-Glutamyl-L-2-aminobutyrate. ATP + L-Glutamate + (S)-2-Aminobutanoate <=> ADP + Orthophosphate + gamma-L-Glutamyl-L-2-aminobutyrate (R10993, EC 6.3.2.2). Catalysed by glutamate---cysteine ligase: Tbd_2408.
* O-Succinyl-L-homoserine => L-Homocysteine. O-Succinyl-L-homoserine + Hydrogen sulfide <=> L-Homocysteine + Succinate (R01288, EC 2.5.1.-). Catalysed by O-succinylhomoserine sulfhydrylase: Tbd_1907.
* 3-Sulfino-L-alanine => 3-Sulfinylpyruvate. 3-Sulfino-L-alanine + 2-Oxoglutarate <=> 3-Sulfinylpyruvate + L-Glutamate (R02619, EC 2.6.1.1). Catalysed by aspartate aminotransferase: Tbd_1569.
* Mercaptopyruvate => Pyruvate. Mercaptopyruvate + Thioredoxin <=> Hydrogen sulfide + Pyruvate + Thioredoxin disulfide (R03105, EC 2.8.1.2). Catalysed by thiosulfate/3-mercaptopyruvate sulfurtransferase: Tbd_2489.
* L-Cysteine <=> Mercaptopyruvate. L-Cysteine + 2-Oxoglutarate <=> Mercaptopyruvate + Glutamate (R00896, EC 2.6.1.1). Catalysed by aspartate aminotransferase: Tbd_1569.
* L-Cysteate <=> 3-Sulfopyruvate. L-Cysteate + 2-Oxoglutarate <=> 3-Sulfopyruvate + L-Glutamate (R02433, EC 2.6.1.1). Catalysed by aspartate aminotransferase: Tbd_1569.
* O-Phospho-L-serine <=> 3-Phosphonooxypyruvate. O-Phospho-L-serine + 2-Oxoglutarate <=> 3-Phosphonooxypyruvate + L-Glutamate (R04173, EC 2.6.1.52). Catalysed by phosphoserine aminotransferase: Tbd_0949.
* 3-Phosphonooxypyruvate <=> 3-Phospho-D-glycerate. 3-Phospho-D-glycerate + NAD+ <=> 3-Phosphonooxypyruvate + NADH + H+ (R01513, EC 1.1.1.95). Catalysed by D-3-phosphoglycerate dehydrogenase / 2-oxoglutarate reductase: Tbd_0950.
* O-Acetyl-L-serine => S-Sulfo-L-cysteine. O-Acetyl-L-serine + Thiosulfate <=> S-Sulfo-L-cysteine + Acetate (R03132, EC 2.5.1.144). Catalysed by S-sulfo-L-cysteine synthase (O-acetyl-L-serine-dependent): Tbd_0964.
